Organism: Oryza sativa Kitaake
Source: MapMan bin assignment (PLAZA 5.0)

Genes assigned to this bin (1):
- OsKitaake01g122900

MapMan bin: RNA processing > messenger ribonucleoparticle (mRNP) export > TREX-2 mRNP trafficking complex > component DSS1/Sem1
Identifier: 16.10.2.4
Parent bin: RNA processing > messenger ribonucleoparticle (mRNP) export > TREX-2 mRNP trafficking complex
